Nicotinate and nicotinamide metabolism - Polynucleobacter paludilacus
KEGG pathway ppal00760
Organism: Polynucleobacter paludilacus (Prokaryotes > Bacteria > Betaproteobacteria > Polynucleobacter)
Projected from a reference pathway through KEGG orthologs, so not all of it need apply to this organism.
Class: Metabolism > Metabolism of cofactors and vitamins

NAD biosynthesis, aspartate => quinolinate => NAD (module M00115, complete in this genome)
1) L-Aspartate => Iminoaspartate. L-Aspartate + Oxygen <=> Iminoaspartate + Hydrogen peroxide (R00481, EC 1.4.3.16). Catalysed by L-aspartate oxidase: nadB (AOC06_05735).
2) Iminoaspartate => Quinolinate. Quinolinate + 2 H2O + Orthophosphate <=> Iminoaspartate + Glycerone phosphate (R04292, EC 2.5.1.72). Catalysed by quinolinate synthase: nadA (AOC06_05715).
3) Quinolinate => Nicotinate D-ribonucleotide. Nicotinate D-ribonucleotide + Diphosphate + CO2 <=> Quinolinate + 5-Phospho-alpha-D-ribose 1-diphosphate (R03348, EC 2.4.2.19). Catalysed by nicotinate-nucleotide pyrophosphorylase (carboxylating): AOC06_05720.
4) Nicotinate D-ribonucleotide <=> Deamino-NAD+. ATP + Nicotinate D-ribonucleotide <=> Diphosphate + Deamino-NAD+ (R03005, EC 2.7.7.18). Catalysed by nicotinate-nucleotide adenylyltransferase: nadD (AOC06_02310).
5) Deamino-NAD+ => NAD+. ATP + Deamino-NAD+ + L-Glutamine + H2O <=> AMP + Diphosphate + NAD+ + L-Glutamate (R00257, EC 6.3.5.1). Catalysed by NAD+ synthase (glutamine-hydrolysing): AOC06_02625.

Further reactions
  Succinate semialdehyde => Succinate. Succinate semialdehyde + NAD+ + H2O <=> Succinate + NADH + H+ (R00713, EC 1.2.1.16). Catalysed by succinate-semialdehyde dehydrogenase / glutarate-semialdehyde dehydrogenase: AOC06_01370.
  Succinate semialdehyde => Succinate. Succinate semialdehyde + NADP+ + H2O <=> Succinate + NADPH + H+ (R00714, EC 1.2.1.16, 1.2.1.79). Catalysed by succinate-semialdehyde dehydrogenase / glutarate-semialdehyde dehydrogenase: AOC06_01370.
  Nicotinate D-ribonucleotide => Nicotinate D-ribonucleoside. Nicotinate D-ribonucleotide + H2O <=> Nicotinate D-ribonucleoside + Orthophosphate (R03346, EC 3.1.3.5). Catalysed by 5'-nucleotidase: AOC06_07880; 5'/3'-nucleotidase: surE (AOC06_03530).
  Nicotinamide D-ribonucleotide <=> NAD+. ATP + Nicotinamide D-ribonucleotide <=> Diphosphate + NAD+ (R00137, EC 2.7.7.18). Catalysed by nicotinate-nucleotide adenylyltransferase: nadD.
  NAD+ => NADP+. ATP + NAD+ <=> ADP + NADP+ (R00104, EC 2.7.1.23). Catalysed by NAD+ kinase: AOC06_07325.
  NAD+ <=> NADP+. NADPH + NAD+ + H+ <=> NADP+ + NADH + H+ (R13176, EC 7.1.1.1). Catalysed by proton-translocating NAD(P)+ transhydrogenase subunit alpha: AOC06_07450, AOC06_07455; proton-translocating NAD(P)+ transhydrogenase subunit beta: AOC06_07460.
  Nicotinamide D-ribonucleotide => Nicotinate D-ribonucleotide. Nicotinamide D-ribonucleotide + H2O <=> Nicotinate D-ribonucleotide + Ammonia (R02322, EC 3.5.1.42). Catalysed by nicotinamide-nucleotide amidase: AOC06_01155.
  Nicotinamide D-ribonucleotide => Nicotinamide-beta-riboside. Nicotinamide D-ribonucleotide + H2O <=> Nicotinamide-beta-riboside + Orthophosphate (R02323, EC 3.1.3.5). Catalysed by 5'-nucleotidase: AOC06_07880; 5'/3'-nucleotidase: surE.

Modules complete in this genome
  NAD biosynthesis, aspartate => quinolinate => NAD (M00115)
